Organism: Pannonibacter indicus. Proteins placed by automatic annotation (unreviewed entries).

Sub-pathway: (R)-lactate from methylglyoxal
Step 2 of 2: hydroxyacylglutathione hydrolase (EC 3.1.2.6). Genes: gloB (Ga0061067_106158, A0A0K6I1G8)
  an S-(2-hydroxyacyl)glutathione + H2O = a 2-hydroxy carboxylate + glutathione + H(+) [RHEA:21864]

Pathway: methylglyoxal degradation (secondary metabolite metabolism) in Pannonibacter indicus.
